Pathway: Pentose and glucuronate interconversions - Streptomyces formicae
KEGG pathway sfk00040
Organism: Streptomyces formicae (Prokaryotes > Bacteria > Actinomycetota > Streptomyces)
The steps and any description are KEGG's general ones. This genome's genes are matched to them by orthology.
Class: Metabolism > Carbohydrate metabolism

## Reactions
UDP-glucose <=> UDP-glucuronate. UDP-glucose + H2O + 2 NAD+ <=> UDP-glucuronate + 2 NADH + 2 H+ (R00286, EC 1.1.1.22). Catalysed by UDPglucose 6-dehydrogenase: KY5_3218c.
Xylitol <=> D-Xylulose. Xylitol + NAD+ <=> D-Xylulose + NADH + H+ (R01896, EC 1.1.1.14). Catalysed by L-iditol 2-dehydrogenase: KY5_6962.
D-Xylulose <=> D-Xylulose 5-phosphate. ATP + D-Xylulose <=> ADP + D-Xylulose 5-phosphate (R01639, EC 2.7.1.17). Catalysed by xylulokinase: KY5_0555, KY5_2521, KY5_7963.
D-Glucose 1-phosphate => UDP-glucose. UTP + D-Glucose 1-phosphate <=> Diphosphate + UDP-glucose (R00289, EC 2.7.7.9). Catalysed by UTP--glucose-1-phosphate uridylyltransferase: KY5_0696c, KY5_3383c.
L-Gulonate <=> D-Fructuronate. L-Gulonate + NAD+ <=> D-Fructuronate + NADH + H+ (R10848, EC 1.1.1.380). Catalysed by L-gulonate 5-dehydrogenase: KY5_0710.
D-Xylose <=> D-Xylulose (R01432, EC 5.3.1.5). Catalysed by xylose isomerase: KY5_0554c.
D-Ribulose 5-phosphate <=> D-Xylulose 5-phosphate (R01529, EC 5.1.3.1). Catalysed by ribulose-phosphate 3-epimerase: KY5_1246c.
D-Ribulose <=> D-Ribulose 5-phosphate. ATP + D-Ribulose <=> ADP + D-Ribulose 5-phosphate (R01526, EC 2.7.1.47). Catalysed by D-ribulokinase: KY5_0773c.
D-Ribulose 1-phosphate <=> Glycerone phosphate + Glycolaldehyde (R12696, EC 4.1.2.17). Catalysed by L-fuculose-phosphate aldolase: KY5_1763c.
